Monobactam biosynthesis - Candidatus Blochmanniella camponoti
KEGG pathway bhb00261
Organism: Candidatus Blochmanniella camponoti (Prokaryotes > Bacteria > Enterobacteria > Blochmanniella)
Genes are placed on KEGG's reference pathway by orthology. The organism may not use every step.
Class: Metabolism > Biosynthesis of other secondary metabolites

[Reactions]
L-Aspartate => 4-Phospho-L-aspartate. ATP + L-Aspartate <=> ADP + 4-Phospho-L-aspartate (R00480, EC 2.7.2.4). Catalysed by bifunctional aspartokinase / homoserine dehydrogenase 1: thrA (M9394_02160).
Sulfate => Adenylyl sulfate. ATP + Sulfate <=> Diphosphate + Adenylyl sulfate (R00529, EC 2.7.7.4). Catalysed by sulfate adenylyltransferase subunit 1: cysN (M9394_02425); sulfate adenylyltransferase subunit 2: cysD (M9394_02420).
Pyruvate + L-Aspartate 4-semialdehyde => (2S,4S)-4-Hydroxy-2,3,4,5-tetrahydrodipicolinate. L-Aspartate 4-semialdehyde + Pyruvate <=> (2S,4S)-4-Hydroxy-2,3,4,5-tetrahydrodipicolinate + H2O (R10147, EC 4.3.3.7). Catalysed by 4-hydroxy-tetrahydrodipicolinate synthase: dapA (M9394_00960).
(2S,4S)-4-Hydroxy-2,3,4,5-tetrahydrodipicolinate => 2,3,4,5-Tetrahydrodipicolinate. 2,3,4,5-Tetrahydrodipicolinate + NAD+ + H2O <=> (2S,4S)-4-Hydroxy-2,3,4,5-tetrahydrodipicolinate + NADH + H+ (R04198, EC 1.17.1.8). Catalysed by 4-hydroxy-tetrahydrodipicolinate reductase: dapB (M9394_02210).
(2S,4S)-4-Hydroxy-2,3,4,5-tetrahydrodipicolinate => 2,3,4,5-Tetrahydrodipicolinate. 2,3,4,5-Tetrahydrodipicolinate + NADP+ + H2O <=> (2S,4S)-4-Hydroxy-2,3,4,5-tetrahydrodipicolinate + NADPH + H+ (R04199, EC 1.17.1.8). Catalysed by 4-hydroxy-tetrahydrodipicolinate reductase: dapB.

[Other genes on the map]
asd (M9394_01255): aspartate-semialdehyde dehydrogenase [K00133; EC 1.2.1.11]
